Target: Cela2a
Organism: Rattus norvegicus (translated from human by orthology)
Evidence: text mining, prediction, high-throughput screens or automatic expansion of pathway diagrams; not curated as such by hand
Identifier: P00774
Protein name: Chymotrypsin-like elastase family member 2A

Text-mined or predicted regulation:
- Crem induces transcription of Cela2a [ExTRI; PMID 14754893]
- Erf induces transcription of Cela2a [ExTRI; PMID 15304350]
- Transcription factors without a cited paper, each regulates transcription of Cela2a: Esr1, Fos, Foxa1, Tfap2c [PAZAR, DoRothEA confidence D]